Chorismate biosynthesis in Paenirhodobacter populi

Class: Metabolic intermediate biosynthesis. Proteins placed by automatic annotation (unreviewed entries).

Sub-pathway: chorismate from D-erythrose 4-phosphate and phosphoenolpyruvate
Step 2 of 7: 3-dehydroquinate synthase (EC 4.2.3.4). Genes: aroB (D2T33_01905, A0A443J2N2)
  7-phospho-2-dehydro-3-deoxy-D-arabino-heptonate = 3-dehydroquinate + phosphate [RHEA:21968]
Step 3 of 7: 3-dehydroquinate dehydratase (EC 4.2.1.10). Genes: aroQ (D2T33_13395, A0A443IS35)
  3-dehydroquinate = 3-dehydroshikimate + H2O [RHEA:21096]
Step 4 of 7: shikimate dehydrogenase (NADP(+)) (EC 1.1.1.25). Genes: aroE (D2T33_20480, A0A443IJX5), D2T33_18245 (A0A443IM11), aroE (D2T33_17700, A0A443INM2), D2T33_14730 (A0A443IRW9), D2T33_14225 (A0A443IS91), D2T33_01015 (A0A443J571)
  shikimate + NADP(+) = 3-dehydroshikimate + NADPH + H(+) [RHEA:17737]
Step 5 of 7: shikimate kinase (EC 2.7.1.71). Genes: aroK (D2T33_01910, A0A443J307)
  shikimate + ATP = 3-phosphoshikimate + ADP + H(+) [RHEA:13121]
Step 6 of 7: 3-phosphoshikimate 1-carboxyvinyltransferase (EC 2.5.1.19). Genes: aroA (D2T33_09350, A0A443IVZ2)
  3-phosphoshikimate + phosphoenolpyruvate = 5-O-(1-carboxyvinyl)-3-phosphoshikimate + phosphate [RHEA:21256]
Step 7 of 7: chorismate synthase (EC 4.2.3.5). Genes: aroC (D2T33_03900, A0A443KLW0)
  5-O-(1-carboxyvinyl)-3-phosphoshikimate = chorismate + phosphate [RHEA:21020]
